Pathway: Pentose phosphate pathway - Acinetobacter thermotolerans
KEGG pathway atv00030
Organism: Acinetobacter thermotolerans (Prokaryotes > Bacteria > other Gammaproteobacteria > Acinetobacter)
Projected from a reference pathway through KEGG orthologs, so not all of it need apply to this organism.
Only part of this genome's gene assignments is listed here.
Class: Metabolism > Carbohydrate metabolism

The pentose phosphate pathway is a process of glucose turnover that produces NADPH as reducing equivalents and pentoses as essential parts of nucleotides. There are two different phases in the pathway. One is irreversible oxidative phase in which glucose-6P is converted to ribulose-5P by oxidative decarboxylation, and NADPH is generated. The other is reversible non-oxidative phase in which phosphorylated sugars are interconverted to generate xylulose-5P, ribulose-5P, and ribose-5P. Phosphoribosyl pyrophosphate (PRPP) formed from ribose-5P is an activated compound used in the biosynthesis of histidine and purine/pyrimidine nucleotides. This pathway map also shows the Entner-Doudoroff pathway where 6-P-gluconate is dehydrated and then cleaved into pyruvate and glyceraldehyde-3P.

Pentose phosphate pathway, non-oxidative phase, fructose-6P => ribose-5P (module M00007, complete in this genome)
(1) D-Fructose 6-phosphate + D-Glyceraldehyde 3-phosphate <=> D-Erythrose 4-phosphate + D-Xylulose 5-phosphate (R01067, EC 2.2.1.1). Catalysed by transketolase: tkt (ABEF79_09630).
(2) D-Erythrose 4-phosphate + D-Fructose 6-phosphate <=> Sedoheptulose 7-phosphate + D-Glyceraldehyde 3-phosphate. Sedoheptulose 7-phosphate + D-Glyceraldehyde 3-phosphate <=> D-Erythrose 4-phosphate + D-Fructose 6-phosphate (R08575, EC 2.2.1.2). Catalysed by transaldolase: tal (ABEF79_06495).
(3) Sedoheptulose 7-phosphate + D-Glyceraldehyde 3-phosphate <=> D-Ribose 5-phosphate + D-Xylulose 5-phosphate (R01641, EC 2.2.1.1). Catalysed by transketolase: tkt.
(4) D-Xylulose 5-phosphate <=> D-Ribulose 5-phosphate. D-Ribulose 5-phosphate <=> D-Xylulose 5-phosphate (R01529, EC 5.1.3.1). Catalysed by ribulose-phosphate 3-epimerase: rpe (ABEF79_12530).
(5) D-Ribulose 5-phosphate <=> D-Ribose 5-phosphate. D-Ribose 5-phosphate <=> D-Ribulose 5-phosphate (R01056, EC 5.3.1.6). Catalysed by ribose 5-phosphate isomerase A: rpiA (ABEF79_08980).

Pentose phosphate pathway (Pentose phosphate cycle) (module M00004, partly present)
(1) beta-D-Glucose 6-phosphate => D-Glucono-1,5-lactone 6-phosphate. Reaction R02736 or R10907.
(2) D-Glucono-1,5-lactone 6-phosphate => 6-Phospho-D-gluconate. Reaction R02035.
(3) 6-Phospho-D-gluconate => D-Ribulose 5-phosphate. Reaction R01528 or R10221.
(4) D-Ribulose 5-phosphate <=> D-Xylulose 5-phosphate. Reaction R01529 (rpe), as in step 4 of module M00007.
(5) From the product of step 3: D-Ribulose 5-phosphate <=> D-Ribose 5-phosphate. Reaction R01056 (rpiA), as in step 5 of module M00007.
(6) D-Ribose 5-phosphate + D-Xylulose 5-phosphate <=> Sedoheptulose 7-phosphate + D-Glyceraldehyde 3-phosphate. Reaction R01641 (tkt), as in step 3 of module M00007.
(7) Sedoheptulose 7-phosphate + D-Glyceraldehyde 3-phosphate <=> D-Erythrose 4-phosphate + D-Fructose 6-phosphate. Reaction R08575 (tal), as in step 2 of module M00007.
(8) D-Erythrose 4-phosphate + D-Xylulose 5-phosphate <=> D-Fructose 6-phosphate + D-Glyceraldehyde 3-phosphate. Reaction R01067 (tkt), as in step 1 of module M00007.
(9) D-Fructose 6-phosphate <=> alpha-D-Glucose 6-phosphate. alpha-D-Glucose 6-phosphate <=> D-Fructose 6-phosphate (R13199, EC 5.3.1.9). Catalysed by glucose-6-phosphate isomerase: pgi (ABEF79_15705).
(10) alpha-D-Glucose 6-phosphate <=> beta-D-Glucose 6-phosphate (R02739, EC 5.3.1.9). Catalysed by glucose-6-phosphate isomerase: pgi.

Further reactions
* D-Fructose 1,6-bisphosphate <=> D-Glyceraldehyde 3-phosphate. D-Fructose 1,6-bisphosphate <=> Glycerone phosphate + D-Glyceraldehyde 3-phosphate (R01068, EC 4.1.2.13). Catalysed by fructose-bisphosphate aldolase, class II: fba (ABEF79_09200).
* D-Fructose 1,6-bisphosphate => D-Fructose 6-phosphate. D-Fructose 1,6-bisphosphate + H2O <=> D-Fructose 6-phosphate + Orthophosphate (R00762, EC 3.1.3.11). Catalysed by fructose-1,6-bisphosphatase I: ABEF79_04705.
* alpha-D-Glucose 6-phosphate <=> beta-D-Fructose 6-phosphate (R02740, EC 5.3.1.9). Catalysed by glucose-6-phosphate isomerase: pgi.

Modules complete in this genome
* Pentose phosphate pathway, non-oxidative phase, fructose-6P => ribose-5P (M00007)
